Oxidative phosphorylation in Vineibacter terrae

Class: Energy metabolism. Proteins placed by automatic annotation (unreviewed entries).

Member: cytochrome-c oxidase (EC 7.1.1.9). Genes: ctaD (FHP25_29555, A0A5C8PCR5), ccoN (FHP25_28555, A0A5C8PF98), ctaD (FHP25_11340, A0A5C8PPL4), ccoN (FHP25_00690, A0A5C8PWL4)
  4 Fe(II)-[cytochrome c] + O2 + 8 H(+)(in) = 4 Fe(III)-[cytochrome c] + 2 H2O + 4 H(+)(out) [RHEA:11436]
Other members. Genes: ccoP (FHP25_28570, A0A5C8PEQ7), ccoP (FHP25_00705, A0A5C8PV78)
